Organism: Homo sapiens
Evidence: text mining, prediction, high-throughput screens or automatic expansion of pathway diagrams; not curated as such by hand

Text-mined or predicted regulation:
- Transcription factors without a cited paper, each regulates transcription of [this gene product]: ESR1, STAT1, STAT3 [ENCODE]

Target: hsa-miR-92b-3p
Identifier: MIMAT0003218